Organism: Torulaspora globosa. Proteins placed by automatic annotation (unreviewed entries).

Member: UDP-N-acetylglucosamine--dolichyl-phosphate N-acetylglucosaminephosphotransferase (EC 2.7.8.15). Genes: HG536_0D01940 (A0A7G3ZGN6), HG537_0C01950 (A0A7H9HP42)
  a di-trans,poly-cis-dolichyl phosphate + UDP-N-acetyl-alpha-D-glucosamine = an N-acetyl-alpha-D-glucosaminyl-diphospho-di-trans,poly-cis-dolichol + UMP [RHEA:13289]
Member: chitobiosyldiphosphodolichol beta-mannosyltransferase (EC 2.4.1.142). Genes: HG536_0B02170 (A0A7G3ZCW8), HG537_0B02150 (A0A7H9HQE8)
  an N,N'-diacetylchitobiosyl-diphospho-di-trans,poly-cis-dolichol + GDP-alpha-D-mannose = a beta-D-Man-(1->4)-beta-D-GlcNAc-(1->4)-alpha-D-GlcNAc-diphospho-di-trans,poly-cis-dolichol + GDP + H(+) [RHEA:13865]
Member: dolichyldiphosphatase (EC 3.6.1.43). Genes: HG536_0F02850 (A0A7G3ZKC4), HG537_0F03310 (A0A7H9HW01)
  a di-trans,poly-cis-dolichyl diphosphate + H2O = a di-trans,poly-cis-dolichyl phosphate + phosphate + H(+) [RHEA:14385]
Member: dolichyl-phosphate-mannose--protein mannosyltransferase (EC 2.4.1.109). Genes: HG536_0E03110 (A0A7G3ZIR4), HG536_0F03910 (A0A7G3ZKN0), HG537_0E05040 (A0A7H9HV67), HG537_0F04390 (A0A7H9HVC2), HG537_0E03120 (A0A7H9HW18)
  a di-trans,poly-cis-dolichyl beta-D-mannosyl phosphate + L-seryl-[protein] = 3-O-(alpha-D-mannosyl)-L-seryl-[protein] + a di-trans,poly-cis-dolichyl phosphate + H(+) [RHEA:17377]
  a di-trans,poly-cis-dolichyl beta-D-mannosyl phosphate + L-threonyl-[protein] = 3-O-(alpha-D-mannosyl)-L-threonyl-[protein] + a di-trans,poly-cis-dolichyl phosphate + H(+) [RHEA:53396]
Member: dolichyl-phosphate beta-D-mannosyltransferase (EC 2.4.1.83). Genes: HG536_0F00350 (A0A7G3ZJM5), HG537_0A08870 (A0A7H9HMZ8)
  a di-trans,poly-cis-dolichyl phosphate + GDP-alpha-D-mannose = a di-trans,poly-cis-dolichyl beta-D-mannosyl phosphate + GDP [RHEA:21184]
Member: dolichyl-diphosphooligosaccharide--protein glycotransferase (EC 2.4.99.18). Genes: HG536_0D04560 (A0A7G3ZHE8), HG537_0C04630 (A0A7H9HPT9)
  a di-trans,poly-cis-dolichyl diphosphooligosaccharide + L-asparaginyl-[protein] = N(4)-(oligosaccharide-(1->4)-N-acetyl-beta-D-glucosaminyl-(1->4)-N-acetyl-beta-D-glucosaminyl)-L-asparaginyl-[protein] + a di-trans,poly-cis-dolichyl diphosphate + H(+) [RHEA:22980]
Member: GDP-Man:Man1GlcNAc2-PP-dolichol alpha-1,3-mannosyltransferase (EC 2.4.1.132); GDP-Man:Man2GlcNAc2-PP-dolichol alpha-1,6-mannosyltransferase (EC 2.4.1.257). Genes: HG537_0E05420 (A0A7H9HWN3)
  a beta-D-Man-(1->4)-beta-D-GlcNAc-(1->4)-alpha-D-GlcNAc-diphospho-di-trans,poly-cis-dolichol + GDP-alpha-D-mannose = an alpha-D-Man-(1->3)-beta-D-Man-(1->4)-beta-D-GlcNAc-(1->4)-alpha-D-GlcNAc-diphospho-di-trans,poly-cis-dolichol + GDP + H(+) [RHEA:29515]
  an alpha-D-Man-(1->3)-beta-D-Man-(1->4)-beta-D-GlcNAc-(1->4)-alpha-D-GlcNAc-diphospho-di-trans,poly-cis-dolichol + GDP-alpha-D-mannose = an alpha-D-Man-(1->3)-[alpha-D-Man-(1->6)]-beta-D-Man-(1->4)-beta-D-GlcNAc-(1->4)-alpha-D-GlcNAc-diphospho-di-trans,poly-cis-dolichol + GDP + H(+) [RHEA:29519]
Member: GDP-Man:Man2GlcNAc2-PP-dolichol alpha-1,6-mannosyltransferase (EC 2.4.1.257); GDP-Man:Man1GlcNAc2-PP-dolichol alpha-1,3-mannosyltransferase (EC 2.4.1.132). Genes: HG536_0E05370 (A0A7G3ZJE0)
  an alpha-D-Man-(1->3)-beta-D-Man-(1->4)-beta-D-GlcNAc-(1->4)-alpha-D-GlcNAc-diphospho-di-trans,poly-cis-dolichol + GDP-alpha-D-mannose = an alpha-D-Man-(1->3)-[alpha-D-Man-(1->6)]-beta-D-Man-(1->4)-beta-D-GlcNAc-(1->4)-alpha-D-GlcNAc-diphospho-di-trans,poly-cis-dolichol + GDP + H(+) [RHEA:29519]
  a beta-D-Man-(1->4)-beta-D-GlcNAc-(1->4)-alpha-D-GlcNAc-diphospho-di-trans,poly-cis-dolichol + GDP-alpha-D-mannose = an alpha-D-Man-(1->3)-beta-D-Man-(1->4)-beta-D-GlcNAc-(1->4)-alpha-D-GlcNAc-diphospho-di-trans,poly-cis-dolichol + GDP + H(+) [RHEA:29515]
Member: GDP-Man:Man3GlcNAc2-PP-dolichol alpha-1,2-mannosyltransferase (EC 2.4.1.131). Genes: HG536_0B03250 (A0A7G3ZD76), HG537_0B03230 (A0A7H9HP07)
  an alpha-D-Man-(1->3)-[alpha-D-Man-(1->6)]-beta-D-Man-(1->4)-beta-D-GlcNAc-(1->4)-alpha-D-GlcNAc-diphospho-di-trans,poly-cis-dolichol + 2 GDP-alpha-D-mannose = an alpha-D-Man-(1->2)-alpha-D-Man-(1->2)-alpha-D-Man-(1->3)-[alpha-D-Man-(1->6)]-beta-D-Man-(1->4)-beta-D-GlcNAc-(1->4)-alpha-D-GlcNAc-diphospho-di-trans,poly-cis-dolichol + 2 GDP + 2 H(+) [RHEA:29523]
Member: dolichyl-P-Man:Man5GlcNAc2-PP-dolichol alpha-1,3-mannosyltransferase (EC 2.4.1.258). Genes: HG536_0B04560 (A0A7G3ZDK6), HG537_0B04530 (A0A7H9HRW3)
  an alpha-D-Man-(1->2)-alpha-D-Man-(1->2)-alpha-D-Man-(1->3)-[alpha-D-Man-(1->6)]-beta-D-Man-(1->4)-beta-D-GlcNAc-(1->4)-alpha-D-GlcNAc-diphospho-di-trans,poly-cis-dolichol + a di-trans,poly-cis-dolichyl beta-D-mannosyl phosphate = an alpha-D-Man-(1->2)-alpha-D-Man-(1->2)-alpha-D-Man-(1->3)-[alpha-D-Man-(1->3)-alpha-D-Man-(1->6)]-beta-D-Man-(1->4)-beta-D-GlcNAc-(1->4)-alpha-D-GlcNAc-diphospho-di-trans,poly-cis-dolichol + a di-trans,poly-cis-dolichyl phosphate + H(+) [RHEA:29527]
Member: dolichyl-P-Man:Man7GlcNAc2-PP-dolichol alpha-1,6-mannosyltransferase (EC 2.4.1.260). Genes: HG536_0A09110 (A0A7G3ZC58), HG537_0F00630 (A0A7H9HXY3)
  an alpha-D-Man-(1->2)-alpha-D-Man-(1->2)-alpha-D-Man-(1->3)-[alpha-D-Man-(1->2)-alpha-D-Man-(1->3)-alpha-D-Man-(1->6)]-beta-D-Man-(1->4)-beta-D-GlcNAc-(1->4)-alpha-D-GlcNAc-diphospho-di-trans,poly-cis-dolichol + a di-trans,poly-cis-dolichyl beta-D-mannosyl phosphate = an alpha-D-Man-(1->2)-alpha-D-Man-(1->2)-alpha-D-Man-(1->3)-[alpha-D-Man-(1->2)-alpha-D-Man-(1->3)-[alpha-D-Man-(1->6)]-alpha-D-Man-(1->6)]-beta-D-Man-(1->4)-beta-D-GlcNAc-(1->4)-alpha-D-GlcNAc-diphospho-di-trans,poly-cis-dolichol + a di-trans,poly-cis-dolichyl phosphate + H(+) [RHEA:29535]
Member: dolichyl-P-Glc:Glc2Man9GlcNAc2-PP-dolichol alpha-1,2-glucosyltransferase (EC 2.4.1.256). Genes: HG536_0A01240 (A0A7G3Z9X1), HG537_0A01200 (A0A7H9HKM8)
  an alpha-D-Glc-(1->3)-alpha-D-Glc-(1->3)-alpha-D-Man-(1->2)-alpha-D-Man-(1->2)-alpha-D-Man-(1->3)-[alpha-D-Man-(1->2)-alpha-D-Man-(1->3)-[alpha-D-Man-(1->2)-alpha-D-Man-(1->6)]-alpha-D-Man-(1->6)]-beta-D-Man-(1->4)-beta-D-GlcNAc-(1->4)-alpha-D-GlcNAc-diphospho-di-trans,poly-cis-dolichol + a di-trans,poly-cis-dolichyl beta-D-glucosyl phosphate = a alpha-D-Glc-(1->2)-alpha-D-Glc-(1->3)-alpha-D-Glc-(1->3)-alpha-D-Man-(1->2)-alpha-D-Man-(1->2)-alpha-D-Man-(1->3)-[alpha-D-Man-(1->2)-alpha-D-Man-(1->3)-[alpha-D-Man-(1->2)-alpha-D-Man-(1->6)]-alpha-D-Man-(1->6)]-beta-D-Man-(1->4)-beta-D-GlcNAc-(1->4)-alpha-D-GlcNAc-diphospho-di-trans,poly-cis-dolichol + a di-trans,poly-cis-dolichyl phosphate + H(+) [RHEA:29543]
Member: dolichyl-P-Glc:Glc1Man9GlcNAc2-PP-dolichol alpha-1,3-glucosyltransferase (EC 2.4.1.265). Genes: HG536_0H02560 (A0A7G3ZMZ5), HG537_0G02520 (A0A7H9HWB5)
  an alpha-D-Glc-(1->3)-alpha-D-Man-(1->2)-alpha-D-Man-(1->2)-alpha-D-Man-(1->3)-[alpha-D-Man-(1->2)-alpha-D-Man-(1->3)-[alpha-D-Man-(1->2)-alpha-D-Man-(1->6)]-alpha-D-Man-(1->6)]-beta-D-Man-(1->4)-beta-D-GlcNAc-(1->4)-alpha-D-GlcNAc-diphospho-di-trans,poly-cis-dolichol + a di-trans,poly-cis-dolichyl beta-D-glucosyl phosphate = an alpha-D-Glc-(1->3)-alpha-D-Glc-(1->3)-alpha-D-Man-(1->2)-alpha-D-Man-(1->2)-alpha-D-Man-(1->3)-[alpha-D-Man-(1->2)-alpha-D-Man-(1->3)-[alpha-D-Man-(1->2)-alpha-D-Man-(1->6)]-alpha-D-Man-(1->6)]-beta-D-Man-(1->4)-beta-D-GlcNAc-(1->4)-alpha-D-GlcNAc-diphospho-di-trans,poly-cis-dolichol + a di-trans,poly-cis-dolichyl phosphate + H(+) [RHEA:31307]
Member: ditrans,polycis-polyprenyl diphosphate synthase [(2E,6E)-farnesyl diphosphate specific] (EC 2.5.1.87). Genes: HG536_0B04850 (A0A7G3ZDN5), HG537_0B04820 (A0A7H9HMY1)
  n isopentenyl diphosphate + (2E,6E)-farnesyl diphosphate = a di-trans,poly-cis-polyprenyl diphosphate + n diphosphate [RHEA:53008]
Member: dolichyl-phosphate-mannose--protein mannosyltransferase (EC 2.4.1.109). Genes: HG536_0A02910 (A0A7G3ZAD8), HG536_0C06420 (A0A7G3ZG37), HG536_0E04990 (A0A7G3ZJA2), HG537_0A02870 (A0A7H9HKW9), HG537_0C06420 (A0A7H9HRT3)
  a di-trans,poly-cis-dolichyl beta-D-mannosyl phosphate + L-threonyl-[protein] = 3-O-(alpha-D-mannosyl)-L-threonyl-[protein] + a di-trans,poly-cis-dolichyl phosphate + H(+) [RHEA:53396]
  a di-trans,poly-cis-dolichyl beta-D-mannosyl phosphate + L-seryl-[protein] = 3-O-(alpha-D-mannosyl)-L-seryl-[protein] + a di-trans,poly-cis-dolichyl phosphate + H(+) [RHEA:17377]
Member: polyprenal reductase (EC 1.3.1.94). Genes: HG536_0C04850 (A0A7G3ZFN0), HG537_0D05760 (A0A7H9HVU4)
  a di-trans,poly-cis-dolichal + NADP(+) = a di-trans,poly-cis-polyprenal + NADPH + H(+) [RHEA:80727]
Other members. Genes: HG536_0A03030 (A0A7G3ZAF0), HG536_0D00420 (A0A7G3ZG84), HG536_0D03440 (A0A7G3ZH36), HG536_0E03740 (A0A7G3ZIX7), HG536_0E04250 (A0A7G3ZJ28), HG536_0F03140 (A0A7G3ZKF3), HG536_0F04130 (A0A7G3ZKQ1), HG536_0H04570 (A0A7G3ZNJ5), HG537_0A02990 (A0A7H9HNZ2), HG537_0C03480 (A0A7H9HQR2), HG537_0C00420 (A0A7H9HSN8), HG537_0E03760 (A0A7H9HUJ9), HG537_0F03620 (A0A7H9HW92), HG537_0E04300 (A0A7H9HX60), HG537_0F04580 (A0A7H9HXZ1), HG537_0G04610 (A0A7H9I050)

Pathway: protein glycosylation (protein modification) in Torulaspora globosa.
